One subsystem of Vibrio_splendidus_S51_bc46_testmultiplegenomes (TheMEMOLab/SalmonMicrobialGenomeAtlas_SMGA), a genome-scale metabolic model of Vibrio splendidus: 3 reactions and 4 genes.

1. Aminobutyraldehyde Dehydrogenase, EC 1.2.1.-, 1.2.1.19, 1.2.1.3
   4-Aminobutanal + H2O + NAD+ -> 4-Aminobutanoate + 2 H+ + NADH  (cytosol)
   Genes: Vibrio_splendidus_S51_bc46__testmultiplegenomes.RAST.CDS.4151 or Vibrio_splendidus_S51_bc46__testmultiplegenomes.RAST.CDS.4494 or Vibrio_splendidus_S51_bc46__testmultiplegenomes.RAST.CDS.1879 or Vibrio_splendidus_S51_bc46__testmultiplegenomes.RAST.CDS.4463

2. 4-Aminobutyraldehyde:nad[c]+ oxidoreductase
   4-Aminobutanal + H2O + NADP+ <-> 4-Aminobutanoate + 2 H+ + NADPH  (cytosol)
   Genes: Vibrio_splendidus_S51_bc46__testmultiplegenomes.RAST.CDS.4494 or Vibrio_splendidus_S51_bc46__testmultiplegenomes.RAST.CDS.4151 or Vibrio_splendidus_S51_bc46__testmultiplegenomes.RAST.CDS.1879 or Vibrio_splendidus_S51_bc46__testmultiplegenomes.RAST.CDS.4463

3. Beta-Aminopropion Aldehyde:NAD+ Oxidoreductase
   beta-Aminopropion aldehyde + H2O + NAD+ -> beta-alanine + 2 H+ + NADH  (cytosol)
   Genes: Vibrio_splendidus_S51_bc46__testmultiplegenomes.RAST.CDS.4494 or Vibrio_splendidus_S51_bc46__testmultiplegenomes.RAST.CDS.4151 or Vibrio_splendidus_S51_bc46__testmultiplegenomes.RAST.CDS.4463 or Vibrio_splendidus_S51_bc46__testmultiplegenomes.RAST.CDS.1879

Genes: Vibrio_splendidus_S51_bc46__testmultiplegenomes.RAST.CDS.4151, Vibrio_splendidus_S51_bc46__testmultiplegenomes.RAST.CDS.4494, Vibrio_splendidus_S51_bc46__testmultiplegenomes.RAST.CDS.1879, Vibrio_splendidus_S51_bc46__testmultiplegenomes.RAST.CDS.4463

Subsystem: Beta-alanine metabolism